One subsystem of 371142.5 (emmamglass/ProbioticsAndWomensHealth), a genome-scale metabolic model of Sphingobacterium daejeonense: 5 reactions and 9 genes.
The model file names no subsystems; reactions are grouped by the subsystem or pathway that their identifiers have in BiGG, VMH, KEGG or MetaCyc, so a group may be only a fragment of its pathway.
Identifiers like salh:HMF8227_00894 are KEGG genes, often of other species, which seem to stand in for this genome's matching genes.

1. (R)-Prunasin beta-D-glucohydrolase, EC 3.2.1.118
   H2O + (R)-Prunasin <=> Mandelonitrile + ALPHA-D-GLUCOSE  (cytosol)
   Genes: salh:HMF8227_00894 or bvs:BARVI_10635 or pary:A4V02_09075 or bis:DXK01_002960 or blq:L21SP5_02988 or sdj:NCTC13534_03053 or lxy:O159_27230

2. amygdalin beta-glucosidase, EC 3.2.1.117
   (R)-Prunasin + ALPHA-D-GLUCOSE <=> (R)-Amygdalin + H2O  (cytosol)
   Genes: salh:HMF8227_00894 or bvs:BARVI_10635 or pary:A4V02_09075 or bis:DXK01_002960 or blq:L21SP5_02988 or sdj:NCTC13534_03053 or lxy:O159_27230

3. alpha-Aminopropiononitrile aminohydrolase, EC 3.5.5.1
   alpha-Aminopropiononitrile + 2 H2O + H+ <=> D-Alanine + NH3  (cytosol)
   Genes: fpsz:AMR72_01575

4. gamma-Amino-gamma-cyanobutanoate aminohydrolase, EC 3.5.5.1
   4-Amino-4-cyanobutanoic acid + 2 H2O <=> D-Glutamate + NH3  (cytosol)
   Genes: fpsz:AMR72_01575

5. (5-Glutamyl)-peptide:amino-acid 5-glutamyltransferase, EC 2.3.2.2
   L-3-Cyanoalanine + L-Glutamate <=> gamma-Glutamyl-beta-cyanoalanine + H2O  (cytosol)
   Genes: sdj:NCTC13534_04983

Subsystem: Cyanoamino acid metabolism